Organism: Actinidia chinensis
Source: MapMan bin assignment (PLAZA 5.0)

Genes assigned to this bin (5):
Actinidia09107 Actinidia23874 Actinidia34468 Actinidia29084 Actinidia11561

MapMan bin: Phytohormone action > ethylene > biosynthesis > regulatory substrate adaptor of CUL3-BTB E3 ubiquitin ligase (ETO)
Identifier: 11.5.1.3
Parent bin: Phytohormone action > ethylene > biosynthesis
